Pyruvate metabolism in Xanthomonas axonopodis Xac29-1
Subsystem of Path2Models BMID000000142062, a genome-scale metabolic model of Xanthomonas axonopodis Xac29-1. It holds 33 reactions and 37 genes.
The model assigns no subsystems; reactions are grouped by the KEGG pathway of their KEGG reaction, so a group may be only a fragment of its pathway. Arrows are two-way because the pipeline did not curate directions.

reaction | equation | compartment | EC | gene rule | PMID
MNXR341_i: Acetyl-CoA:acetyl-CoA C-acetyltransferase | CoA + acetoacetyl-CoA(4-) <-> 2 acetyl-CoA(4-) | intracellular | 2.3.1.16, 2.3.1.9 | XAC29_01100 or XAC29_06800 | -
MNXR15075_i: acetyl-CoA:enzyme N6-(dihydrolipoyl)lysine S-acetyltransferase | dihydrolipoylprotein + acetyl-CoA(4-) <-> CoA + [Dihydrolipoyllysine-residue acetyltransferase] S-acetyldihydrolipoyllysine | intracellular | 2.3.1.12 | XAC29_02265 or XAC29_18635 or XAC29_02275 or XAC29_02280 or XAC29_02935 or XAC29_07735 or XAC29_18625 | -
MNXR59470_i: R03270 | H(+) + [Dihydrolipoyllysine-residue acetyltransferase] S-acetyldihydrolipoyllysine + Thiamine diphosphate <-> 2-Hydroxyethyl-ThPP + Enzyme N6-(lipoyl)lysine | intracellular | 1.2.4.1 | XAC29_02275 or XAC29_02280 or XAC29_02935 or XAC29_02265 or XAC29_07735 or XAC29_18625 or XAC29_18635 | -
MNXR59103_i: pyruvate:thiamin diphosphate acetaldehydetransferase (decarboxylating) | H(+) + H(+) + pyruvate + Thiamine diphosphate <-> CO(2) + 2-Hydroxyethyl-ThPP | intracellular | 1.2.4.1, 2.2.1.6, 4.1.1.1 | XAC29_02275 or XAC29_02280 or XAC29_02935 or XAC29_17580 or XAC29_17585 or XAC29_02265 or XAC29_07735 or XAC29_18625 or XAC29_18635 | -
MNXR4381_i: phosphate:oxaloacetate carboxy-lyase (adding phosphate;phosphoenolpyruvate-forming) | H(+) + oxaloacetate + phosphate <-> CO(2) + H2O + phosphoenolpyruvate | intracellular | 4.1.1.31 | XAC29_04110 | -
MNXR3471_i: (S)-Malate:NADP+ oxidoreductase(oxaloacetate-decarboxylating) | CO(2) + pyruvate + NADPH <-> NADP(+) + (S)-malate | intracellular | 1.1.1.38, 1.1.1.39, 1.1.1.40, 4.1.1.3 | XAC29_17670 | -
MNXR2338_i: (S)-malate hydro-lyase (fumarate-forming) | H2O + fumarate(2-) <-> (S)-malate | intracellular | 4.2.1.2 | XAC29_07365 or XAC29_07780 | -
MNXR3464_i: (S)-malate:NAD+ oxidoreductase | H(+) + NADH(2-) + oxaloacetate <-> NAD(+) + (S)-malate | intracellular | 1.1.1.299, 1.1.1.37, 1.1.1.38 | XAC29_05090 | -
MNXR3388_i: acetyl-CoA:glyoxylate C-acetyltransferase (thioester-hydrolysing, carboxymethyl-forming) | H2O + acetyl-CoA(4-) + glyoxylate <-> H(+) + CoA + (S)-malate | intracellular | 2.3.3.9, 4.1.3.2 | XAC29_01315 | -
MNXR3470_i: (S)-malate:NAD+ oxidoreductase (decarboxylating) | NAD(+) + (S)-malate <-> NADH(2-) + CO(2) + pyruvate | intracellular | 1.1.1.38, 1.1.1.39, 1.1.1.40, 4.1.1.3 | XAC29_17670 | -
MNXR35807_i: pyruvate:ubiquinone oxidoreductase | H2O + pyruvate + Ubiquinone <-> CO(2) + acetate + Ubiquinol | intracellular | 1.2.5.1 | XAC29_01155 | -
MNXR56306_i: ATP:acetate adenylyltransferase | H(+) + acetate + ATP <-> diphosphate(3-) + acetyl AMP | intracellular | 6.2.1.1 | XAC29_21040 | -
MNXR56276_i: acetyl adenylate:CoA acetyltransferase | H(+) + AMP + acetyl-CoA(4-) <-> CoA + acetyl AMP | intracellular | 6.2.1.1 | XAC29_21040 | -
MNXR461_i: Acetyl phosphate phosphohydrolase | H2O + acetyl phosphate(2-) <-> H(+) + acetate + phosphate | intracellular | 3.6.1.7 | XAC29_04775 | -
MNXR9724_i: Acetate:CoA ligase (ADP-forming) | CoA + acetate + ATP <-> acetyl-CoA(4-) + ADP + phosphate | intracellular | 6.2.1.13 | XAC29_21040 | -
MNXR3135_i: acetyl-CoA:3-methyl-2-oxobutanoate C-acetyltransferase (thioester-hydrolysing, carboxymethyl-forming) | H2O + acetyl-CoA(4-) + 3-methyl-2-oxobutanoate <-> H(+) + CoA + (2S)-2-isopropylmalate(2-) | intracellular | 2.3.3.13, 4.1.3.12 | XAC29_17595 | -
MNXR358_i: Acetyl-CoA:carbon-dioxide ligase (ADP-forming) | H(+) + malonyl-CoA(5-) + ADP + phosphate <-> acetyl-CoA(4-) + ATP + bicarbonate | intracellular | 6.4.1.2 | XAC29_02695 or XAC29_02705 or XAC29_07095 or XAC29_13840 | -
MNXR4175_i: Acetyl-CoA:formate C-acetyltransferase | CoA + pyruvate <-> acetyl-CoA(4-) + formate | intracellular | 1.97.1.4, 2.3.1.54 | XAC29_02265 or XAC29_02275 or XAC29_02280 or XAC29_02935 or XAC29_07735 or XAC29_18625 or XAC29_18635 | -
MNXR56605_i: pyruvate:ferredoxin 2-oxidoreductase (CoA-acetylating) | H(+) + CO(2) + reduced ferredoxin + acetyl-CoA(4-) <-> CoA + oxidized ferredoxin + pyruvate | intracellular | 1.2.7.-, 1.2.7.1 | XAC29_02265 or XAC29_02275 or XAC29_02280 or XAC29_02935 or XAC29_07735 or XAC29_18625 or XAC29_18635 | -
MNXR4545_i: ATP:pyruvate 2-O-phosphotransferase | pyruvate + ATP <-> H(+) + ADP + phosphoenolpyruvate | intracellular | 2.7.1.40 | XAC29_17045 or XAC29_10205 or XAC29_10340 | -
MNXR4414_i: ATP:pyruvate,water phosphotransferase | H2O + pyruvate + ATP <-> 2 H(+) + AMP + phosphoenolpyruvate + phosphate | intracellular | 2.7.9.2 | XAC29_10340 or XAC29_17045 | -
MNXR15015_i: NTP:pyruvate O2-phosphotransferase | pyruvate + ribonucleoside triphosphate <-> ribonucleoside diphosphate + phosphoenolpyruvate | intracellular | 2.7.1.40 | XAC29_17045 or XAC29_10340 | -
MNXR4383_i: ATP:oxaloacetate carboxy-lyase (transphosphorylating;phosphoenolpyruvate-forming) | CO(2) + ADP + phosphoenolpyruvate <-> ATP + oxaloacetate | intracellular | 4.1.1.49 | XAC29_04110 | -
MNXR6946_i: (S)-Lactate:oxaloacetate oxidoreductase | pyruvate + (S)-malate <-> (S)-lactate + oxaloacetate | intracellular | 1.1.99.7 | XAC29_00670 | -
MNXR3190_i: (S)-Lactate:ferricytochrome-c 2-oxidoreductase | 2 H(+) + pyruvate + 2 ferrocytochrome c <-> (S)-lactate + 2 ferricytochrome c | intracellular | 1.1.2.3 | XAC29_00670 | -
MNXR3215_i: (S)-Lactate:NAD+ oxidoreductase | H(+) + NADH(2-) + pyruvate <-> (S)-lactate + NAD(+) | intracellular | 1.1.1.27 | XAC29_00670 | -
MNXR60456_i: enzyme N6-(dihydrolipoyl)lysine:NAD+ oxidoreductase | H(+) + NADH(2-) + Enzyme N6-(lipoyl)lysine <-> dihydrolipoylprotein + NAD(+) | intracellular | 1.8.1.4 | XAC29_07735 or XAC29_18625 or XAC29_07740 or XAC29_07745 or XAC29_02265 or XAC29_02275 or XAC29_02280 or XAC29_02935 or XAC29_18635 | -
MNXR3212_i: (R)-Lactate:NAD+ oxidoreductase | H(+) + NADH(2-) + pyruvate <-> (R)-lactate + NAD(+) | intracellular | 1.1.1.28 | XAC29_03890 | -
MNXR55831_i: GTP:oxaloacetate carboxy-lyase (adding GTP;phosphoenolpyruvate-forming) | H(+) + oxaloacetate + GTP <-> CO(2) + GDP(2-) + phosphoenolpyruvate | intracellular | 4.1.1.32 | XAC29_04110 | -
MNXR57656_i: ITP:oxaloacetate carboxy-lyase (adding ITP; phosphoenolpyruvate-forming) | H(+) + CO(2) + phosphoenolpyruvate + IDP <-> ITP(3-) + oxaloacetate | intracellular | 4.1.1.32, 4.1.1.49 | XAC29_04110 | -
MNXR3468_i: (S)-malate:NADP+ oxidoreductase | H(+) + oxaloacetate + NADPH <-> NADP(+) + (S)-malate | intracellular | 1.1.1.299, 1.1.1.82 | XAC29_05090 | -
MNXR3231_i: (R)-S-Lactoylglutathione methylglyoxal-lyase (isomerizing) | methylglyoxal + glutathione <-> (R)-S-lactoylglutathionate(1-) | intracellular | 4.4.1.5 | XAC29_18495 | -
MNXR35686_i: Succinate:ubiquinone oxidoreductase | succinate(2-) + Ubiquinone <-> Ubiquinol + fumarate(2-) | intracellular | 1.3.5.1 | XAC29_10490 or XAC29_10495 or XAC29_10500 or XAC29_10510 | -

Genes: XAC29_02275, XAC29_02280, XAC29_02935, XAC29_17580, XAC29_17585, XAC29_02265, XAC29_07735, XAC29_18625, XAC29_18635, XAC29_17045, XAC29_10205, XAC29_10340, XAC29_07740, XAC29_07745, XAC29_07365, XAC29_07780, XAC29_05090, XAC29_01100, XAC29_06800, XAC29_17595, XAC29_04110, XAC29_18495, XAC29_03890, XAC29_17670, XAC29_01315, XAC29_00670, XAC29_01155, XAC29_21040, XAC29_02695, XAC29_02705, XAC29_07095, XAC29_13840, XAC29_04775, XAC29_10490, XAC29_10495, XAC29_10500, XAC29_10510